Pentose phosphate pathway in Paraburkholderia fungorum
Subsystem of Paraburkholderia_fungorum_MAG_07_testmultiplegenomes (TheMEMOLab/SalmonMicrobialGenomeAtlas_SMGA), a genome-scale metabolic model of Paraburkholderia fungorum. It holds 23 reactions and 32 genes.
The model file names no subsystems; reactions are grouped by the subsystem or pathway that their identifiers have in BiGG, VMH, KEGG or MetaCyc, so a group may be only a fragment of its pathway.

1. ATP D ribose 5 phosphotransferase (R_rxn00772), EC 2.7.1.15
   ATP + D-Ribose → H+ + ADP + Alpha-D-Ribose 5-phosphate  (cytosol)
   Genes: Paraburkholderia_fungorum_MAG_07__testmultiplegenomes.RAST.CDS.9170 or Paraburkholderia_fungorum_MAG_07__testmultiplegenomes.RAST.CDS.3571

2. ATP D ribose 5 phosphate diphosphotransferase (R_rxn00770), EC 2.7.6.1
   ATP + Alpha-D-Ribose 5-phosphate ⇌ H+ + AMP + 5-Phospho-alpha-D-ribose 1-diphosphate  (cytosol)
   Genes: Paraburkholderia_fungorum_MAG_07__testmultiplegenomes.RAST.CDS.5759

3. D ribose 5 phosphate aldose ketose isomerase (R_rxn00777), EC 5.3.1.6
   Alpha-D-Ribose 5-phosphate ⇌ D-Ribulose 5-phosphate  (cytosol)
   Genes: Paraburkholderia_fungorum_MAG_07__testmultiplegenomes.RAST.CDS.1493

4. D Ribulose 5 phosphate 3 epimerase (R_rxn01116), EC 5.1.3.1
   D-Ribulose 5-phosphate ⇌ D-Xylulose 5-phosphate  (cytosol)
   Genes: Paraburkholderia_fungorum_MAG_07__testmultiplegenomes.RAST.CDS.6196

5. D Xylulose 5 phosphate D glyceraldehyde 3 phosphate lyase adding phosphate acetyl phosphate forming (R_rxn01187), EC 4.1.2.22, 4.1.2.9
   Phosphate + D-Xylulose 5-phosphate → H2O + Acetyl phosphate + Glyceraldehyde 3-phosphate  (cytosol)
   Genes: Paraburkholderia_fungorum_MAG_07__testmultiplegenomes.RAST.CDS.650

6. 2 deoxy D ribose 5 phosphate acetaldehyde lyase D glyceraldehyde 3 phosphate forming (R_rxn00784), EC 4.1.2.4
   2-Deoxy-D-ribose 5-phosphate ⇌ Acetaldehyde + Glyceraldehyde 3-phosphate  (cytosol)
   Genes: Paraburkholderia_fungorum_MAG_07__testmultiplegenomes.RAST.CDS.3569

7. Sedoheptulose 7 phosphate D glyceraldehyde 3 phosphate glycolaldehyde transferase (R_rxn01200), EC 2.2.1.1
   Glyceraldehyde 3-phosphate + Sedoheptulose 7-phosphate ⇌ Alpha-D-Ribose 5-phosphate + D-Xylulose 5-phosphate  (cytosol)
   Genes: (Paraburkholderia_fungorum_MAG_07__testmultiplegenomes.RAST.CDS.6305 or Paraburkholderia_fungorum_MAG_07__testmultiplegenomes.RAST.CDS.668) or Paraburkholderia_fungorum_MAG_07__testmultiplegenomes.RAST.CDS.7137 or Paraburkholderia_fungorum_MAG_07__testmultiplegenomes.RAST.CDS.7138

8. sedoheptulose 7 phosphate D glyceraldehyde 3 phosphate glyceronetransferase (R_rxn01333), EC 2.2.1.2
   Glyceraldehyde 3-phosphate + Sedoheptulose 7-phosphate ⇌ D-Fructose 6-phosphate + D-Erythrose 4-phosphate  (cytosol)
   Genes: Paraburkholderia_fungorum_MAG_07__testmultiplegenomes.RAST.CDS.8277

9. beta D Glucose NAD plus 1 oxoreductase (R_rxn01108), EC 1.1.1.118, 1.1.1.47
   Nicotinamide adenine dinucleotide + glc_bD ⇌ H+ + Nicotinamide adenine dinucleotide - reduced + D Glucono 1 5 lactone  (cytosol)
   Genes: Paraburkholderia_fungorum_MAG_07__testmultiplegenomes.RAST.CDS.7429

10. D Glucono 1 5 lactone lactonohydrolase (R_rxn01107), EC 3.1.1.17
   H2O + D Glucono 1 5 lactone → H+ + D-Gluconate  (cytosol)
   Genes: Paraburkholderia_fungorum_MAG_07__testmultiplegenomes.RAST.CDS.5548 or Paraburkholderia_fungorum_MAG_07__testmultiplegenomes.RAST.CDS.8664 or Paraburkholderia_fungorum_MAG_07__testmultiplegenomes.RAST.CDS.5070

11. D gluconate hydro lyase 2 dehydro 3 deoxy D gluconate forming (R_rxn01121), EC 4.2.1.140, 4.2.1.39
   D-Gluconate → H2O + 2-Dehydro-3-deoxy-D-gluconate  (cytosol)
   Genes: Paraburkholderia_fungorum_MAG_07__testmultiplegenomes.RAST.CDS.296

12. ATP 2 dehydro 3 deoxy D gluconate 6 phosphotransferase (R_rxn01123), EC 2.7.1.178, 2.7.1.45
   ATP + 2-Dehydro-3-deoxy-D-gluconate → H+ + ADP + 2-Dehydro-3-deoxy-D-gluconate 6-phosphate  (cytosol)
   Genes: Paraburkholderia_fungorum_MAG_07__testmultiplegenomes.RAST.CDS.7993

13. 2 dehydro 3 deoxy D gluconate 6 phosphate D glyceraldehyde 3 phosphate lyase (R_rxn03884), EC 4.1.2.-, 4.1.2.14
   2-Dehydro-3-deoxy-D-gluconate 6-phosphate → Pyruvate + Glyceraldehyde 3-phosphate  (cytosol)
   Genes: Paraburkholderia_fungorum_MAG_07__testmultiplegenomes.RAST.CDS.6326

14. ATP D Gluconate 6 phosphotransferase (R_rxn01275), EC 2.7.1.12
   ATP + D-Gluconate → H+ + ADP + 6-Phospho-D-gluconate  (cytosol)
   Genes: Paraburkholderia_fungorum_MAG_07__testmultiplegenomes.RAST.CDS.6328

15. 6 phospho D gluconate NADP plus 2 oxidoreductase decarboxylating (R_rxn01115), EC 1.1.1.351, 1.1.1.44
   Nicotinamide adenine dinucleotide phosphate + 6-Phospho-D-gluconate → CO2 + Nicotinamide adenine dinucleotide phosphate - reduced + D-Ribulose 5-phosphate  (cytosol)
   Genes: (Paraburkholderia_fungorum_MAG_07__testmultiplegenomes.RAST.CDS.655 or Paraburkholderia_fungorum_MAG_07__testmultiplegenomes.RAST.CDS.1069) or (Paraburkholderia_fungorum_MAG_07__testmultiplegenomes.RAST.CDS.655 or Paraburkholderia_fungorum_MAG_07__testmultiplegenomes.RAST.CDS.1069)

16. 6 phospho D gluconate NADP plus 2 oxidoreductase (R_rxn01475), EC 1.1.1.43
   Nicotinamide adenine dinucleotide phosphate + 6-Phospho-D-gluconate ⇌ Nicotinamide adenine dinucleotide phosphate - reduced + 6-Phospho-2-dehydro-D-gluconate  (cytosol)
   Genes: Paraburkholderia_fungorum_MAG_07__testmultiplegenomes.RAST.CDS.1860

17. 6 Phospho D gluconate hydro lyase2 dehydro 3 deoxy 6 phospho D gluconate forming (R_rxn01477), EC 4.2.1.12
   6-Phospho-D-gluconate → H2O + 2-Dehydro-3-deoxy-D-gluconate 6-phosphate  (cytosol)
   Genes: Paraburkholderia_fungorum_MAG_07__testmultiplegenomes.RAST.CDS.6325

18. 6 Phospho D gluconate hydro lyase2 dehydro 3 deoxy 6 phospho D gluconate forming (R_rxn15296), EC 4.2.1.12
   6-Phospho-D-gluconate → H2O + 2-Dehydro-3-deoxy-D-galactonate 6-phosphate  (cytosol)
   Genes: Paraburkholderia_fungorum_MAG_07__testmultiplegenomes.RAST.CDS.6325

19. D Gluconate acceptor 2 oxidoreductase (R_rxn01279), EC 1.1.99.3
   H+ + Flavin adenine dinucleotide oxidized + D-Gluconate ⇌ Flavin adenine dinucleotide reduced + 2-Dehydro-D-gluconate  (cytosol)
   Genes: (Paraburkholderia_fungorum_MAG_07__testmultiplegenomes.RAST.CDS.7927 or Paraburkholderia_fungorum_MAG_07__testmultiplegenomes.RAST.CDS.9196) or (Paraburkholderia_fungorum_MAG_07__testmultiplegenomes.RAST.CDS.9195 or Paraburkholderia_fungorum_MAG_07__testmultiplegenomes.RAST.CDS.7926) or (Paraburkholderia_fungorum_MAG_07__testmultiplegenomes.RAST.CDS.9197 or Paraburkholderia_fungorum_MAG_07__testmultiplegenomes.RAST.CDS.7928)

20. beta D Glucose NADP plus 1 oxoreductase (R_rxn01109), EC 1.1.1.119, 1.1.1.47
   Nicotinamide adenine dinucleotide phosphate + glc_bD ⇌ H+ + Nicotinamide adenine dinucleotide phosphate - reduced + D Glucono 1 5 lactone  (cytosol)
   Genes: Paraburkholderia_fungorum_MAG_07__testmultiplegenomes.RAST.CDS.7429

21. 6 Phospho D glucono 1 5 lactone lactonohydrolase (R_rxn01476), EC 3.1.1.31
   H2O + 6-phospho-D-glucono-1,5-lactone → H+ + 6-Phospho-D-gluconate  (cytosol)
   Genes: Paraburkholderia_fungorum_MAG_07__testmultiplegenomes.RAST.CDS.553

22. R02750 (R_rxn01987), EC 2.7.1.15
   H+ + ADP + 2-Deoxy-D-ribose 5-phosphate ⇌ ATP + Deoxyribose  (cytosol)
   Genes: Paraburkholderia_fungorum_MAG_07__testmultiplegenomes.RAST.CDS.9170 or Paraburkholderia_fungorum_MAG_07__testmultiplegenomes.RAST.CDS.3571

23. ATP ribose 1 5 bisphosphate phosphotransferase (R_rxn04651), EC 2.7.4.23
   ATP + D-Ribose 1,5-bisphosphate → H+ + ADP + 5-Phospho-alpha-D-ribose 1-diphosphate  (cytosol)
   Genes: Paraburkholderia_fungorum_MAG_07__testmultiplegenomes.RAST.CDS.1105

Genes: Paraburkholderia_fungorum_MAG_07__testmultiplegenomes.RAST.CDS.5759, Paraburkholderia_fungorum_MAG_07__testmultiplegenomes.RAST.CDS.9170, Paraburkholderia_fungorum_MAG_07__testmultiplegenomes.RAST.CDS.3571, Paraburkholderia_fungorum_MAG_07__testmultiplegenomes.RAST.CDS.1493, Paraburkholderia_fungorum_MAG_07__testmultiplegenomes.RAST.CDS.3569, Paraburkholderia_fungorum_MAG_07__testmultiplegenomes.RAST.CDS.5548, Paraburkholderia_fungorum_MAG_07__testmultiplegenomes.RAST.CDS.8664, Paraburkholderia_fungorum_MAG_07__testmultiplegenomes.RAST.CDS.5070, Paraburkholderia_fungorum_MAG_07__testmultiplegenomes.RAST.CDS.7429, Paraburkholderia_fungorum_MAG_07__testmultiplegenomes.RAST.CDS.655, Paraburkholderia_fungorum_MAG_07__testmultiplegenomes.RAST.CDS.1069, Paraburkholderia_fungorum_MAG_07__testmultiplegenomes.RAST.CDS.6196, Paraburkholderia_fungorum_MAG_07__testmultiplegenomes.RAST.CDS.296, Paraburkholderia_fungorum_MAG_07__testmultiplegenomes.RAST.CDS.7993, Paraburkholderia_fungorum_MAG_07__testmultiplegenomes.RAST.CDS.650, Paraburkholderia_fungorum_MAG_07__testmultiplegenomes.RAST.CDS.6305, Paraburkholderia_fungorum_MAG_07__testmultiplegenomes.RAST.CDS.668, Paraburkholderia_fungorum_MAG_07__testmultiplegenomes.RAST.CDS.7137, Paraburkholderia_fungorum_MAG_07__testmultiplegenomes.RAST.CDS.7138, Paraburkholderia_fungorum_MAG_07__testmultiplegenomes.RAST.CDS.6328, Paraburkholderia_fungorum_MAG_07__testmultiplegenomes.RAST.CDS.7927, Paraburkholderia_fungorum_MAG_07__testmultiplegenomes.RAST.CDS.9196, Paraburkholderia_fungorum_MAG_07__testmultiplegenomes.RAST.CDS.9195, Paraburkholderia_fungorum_MAG_07__testmultiplegenomes.RAST.CDS.7926, Paraburkholderia_fungorum_MAG_07__testmultiplegenomes.RAST.CDS.9197, Paraburkholderia_fungorum_MAG_07__testmultiplegenomes.RAST.CDS.7928, Paraburkholderia_fungorum_MAG_07__testmultiplegenomes.RAST.CDS.8277, Paraburkholderia_fungorum_MAG_07__testmultiplegenomes.RAST.CDS.1860, Paraburkholderia_fungorum_MAG_07__testmultiplegenomes.RAST.CDS.553, Paraburkholderia_fungorum_MAG_07__testmultiplegenomes.RAST.CDS.6325, Paraburkholderia_fungorum_MAG_07__testmultiplegenomes.RAST.CDS.6326, Paraburkholderia_fungorum_MAG_07__testmultiplegenomes.RAST.CDS.1105